Selenocysteinyl-tRNA(Sec) biosynthesis in Salinisphaera orenii subsp. orenii MK-B5

Class: Aminoacyl-tRNA biosynthesis. Proteins placed by automatic annotation (unreviewed entries).

Sub-pathway: L-seryl-tRNA(Sec) from L-serine and tRNA(Sec)
Step 1 of 1: serine--tRNA ligase (EC 6.1.1.11). Genes: serS (SAOR_08455, A0A423PP43)
  tRNA(Ser) + L-serine + ATP = L-seryl-tRNA(Ser) + AMP + diphosphate + H(+) [RHEA:12292]
  tRNA(Sec) + L-serine + ATP = L-seryl-tRNA(Sec) + AMP + diphosphate + H(+) [RHEA:42580]
